L-phenylalanine biosynthesis in Buchnera aphidicola (Anoecia oenotherae)

Class: Amino-acid biosynthesis. Proteins placed by automatic annotation (unreviewed entries).

Sub-pathway: phenylpyruvate from prephenate
Step 1 of 1: prephenate dehydratase (EC 4.2.1.51); chorismate mutase (EC 5.4.99.5). Genes: D9V65_01580 (A0A4D6XVA3)
  prephenate + H(+) = 3-phenylpyruvate + CO2 + H2O [RHEA:21648]
  chorismate = prephenate [RHEA:13897]
